Organism: Streptococcus pneumoniae D39
Source: SPNE373153Cyc 17.0 (computationally predicted pathway/genome database)

Reactions in order:
1. phosphate + acetyl-CoA <=> acetylphosphate + coenzyme A (EC 2.3.1.8)
   enzyme: phosphotransacetylase, encoded by eutD (SPD_0985); located in cytoplasm
2. ADP + acetylphosphate => ATP + acetate (EC 2.7.2.1)
   enzyme: acetate kinase, encoded by ackA (SPD_1853); located in cytoplasm

Genes (2): eutD, ackA

The pathway described above is: acetate formation from acetyl-CoA I

Identifier: PWY0-1312
Pathway class: Acetate Formation
Part of: pyruvate fermentation to acetate IV
Evidence: computational
